A KEGG organism pathway
Organism: Marinomonas primoryensis (Prokaryotes > Bacteria > other Gammaproteobacteria > Marinomonas)
Derived from the reference map by orthology, which does not show that the pathway is active here.

Reaction sequence 1:
(1) Acetyl-CoA <=> Acetyl phosphate. Acetyl-CoA + Orthophosphate <=> CoA + Acetyl phosphate (R00230, EC 2.3.1.8). Catalysed by phosphate acetyltransferase: MP3633_2066.
(2) Acetyl phosphate <=> Acetate. ATP + Acetate <=> ADP + Acetyl phosphate (R00315, EC 2.7.2.1). Catalysed by acetate kinase: MP3633_2065.

Reaction sequence 2 (genes listed for only part of it):
(1) Acetyl-CoA => Pyruvate. Reaction R01196 or R10866. No gene is listed for this step.
(2) Pyruvate => Phosphoenolpyruvate. ATP + Pyruvate + H2O <=> AMP + Phosphoenolpyruvate + Orthophosphate (R00199, EC 2.7.9.2). Catalysed by pyruvate, water dikinase: MP3633_2633.
(3) Phosphoenolpyruvate => Oxaloacetate. Orthophosphate + Oxaloacetate <=> H2O + Phosphoenolpyruvate + CO2 (R00345, EC 4.1.1.31). Catalysed by phosphoenolpyruvate carboxylase: MP3633_2791.
(4) Oxaloacetate => (S)-Malate. Reaction R00342. No gene is listed for this step.
(5) (S)-Malate <=> Fumarate. (S)-Malate <=> Fumarate + H2O (R01082, EC 4.2.1.2). Catalysed by fumarate hydratase, class I: MP3633_2091; fumarate hydratase, class II: aspA (MP3633_0564).
(6) Fumarate <=> Succinate. Quinone + Succinate <=> Hydroquinone + Fumarate (R02164, EC 1.3.5.1). Catalysed by succinate dehydrogenase flavoprotein subunit: MP3633_1405; succinate dehydrogenase iron-sulfur subunit: MP3633_1406; succinate dehydrogenase cytochrome b subunit: MP3633_1403; succinate dehydrogenase membrane anchor subunit: MP3633_1404.
(7) Succinate => Succinyl-CoA. ATP + Succinate + CoA <=> ADP + Orthophosphate + Succinyl-CoA (R00405, EC 6.2.1.5). Catalysed by succinyl-CoA synthetase alpha subunit: MP3633_1411; succinyl-CoA synthetase beta subunit: MP3633_1410.
(8) Succinyl-CoA => 2-Oxoglutarate. Reaction R01197. No gene is listed for this step.
(9) 2-Oxoglutarate => Isocitrate. Isocitrate + NADP+ <=> 2-Oxoglutarate + CO2 + NADPH + H+ (R00267, EC 1.1.1.42). Catalysed by isocitrate dehydrogenase: MP3633_0996.
(10) Isocitrate => cis-Aconitate. Isocitrate <=> cis-Aconitate + H2O (R01900, EC 4.2.1.3). Catalysed by aconitate hydratase: MP3633_1686; aconitate hydratase 2 / 2-methylisocitrate dehydratase: MP3633_1874.
(11) cis-Aconitate => Citrate. Citrate <=> cis-Aconitate + H2O (R01325, EC 4.2.1.3). Catalysed by aconitate hydratase: MP3633_1686; aconitate hydratase 2 / 2-methylisocitrate dehydratase: MP3633_1874.
(12) Citrate => (3S)-Citryl-CoA. Reaction R01322. No gene is listed for this step.
(13) (3S)-Citryl-CoA => Oxaloacetate + Acetyl-CoA. Reaction R00354. No gene is listed for this step.

Further reactions:
Acetyl-CoA => Malonyl-CoA. ATP + Acetyl-CoA + HCO3- <=> ADP + Orthophosphate + Malonyl-CoA (R00742, EC 6.4.1.2). Catalysed by acetyl-CoA carboxylase, biotin carboxylase subunit: MP3633_3133, MP3633_1247; acetyl-CoA carboxylase carboxyl transferase subunit alpha: accA (MP3633_2756); acetyl-CoA carboxylase carboxyl transferase subunit beta: MP3633_1831; acetyl-CoA carboxylase biotin carboxyl carrier protein: MP3633_3134, MP3633_1248.
Acetoacetyl-CoA => Acetyl-CoA. 2 Acetyl-CoA <=> CoA + Acetoacetyl-CoA (R00238, EC 2.3.1.9). Catalysed by acetyl-CoA C-acetyltransferase: MP3633_1180.
10-Formyltetrahydrofolate => 5,10-Methenyltetrahydrofolate. 5,10-Methenyltetrahydrofolate + H2O <=> 10-Formyltetrahydrofolate + H+ (R01655, EC 3.5.4.9). Catalysed by methylenetetrahydrofolate dehydrogenase (NADP+) / methenyltetrahydrofolate cyclohydrolase: MP3633_3025.
5,10-Methenyltetrahydrofolate => 5,10-Methylenetetrahydrofolate. 5,10-Methylenetetrahydrofolate + NADP+ <=> 5,10-Methenyltetrahydrofolate + NADPH (R01220, EC 1.5.1.5). Catalysed by methylenetetrahydrofolate dehydrogenase (NADP+) / methenyltetrahydrofolate cyclohydrolase: MP3633_3025.
Acetate => Acetyl-CoA. ATP + Acetate + CoA <=> AMP + Diphosphate + Acetyl-CoA (R00235, EC 6.2.1.1). Catalysed by acetyl-CoA synthetase: MP3633_1223.

The pathway described above: Carbon fixation pathways in prokaryotes - Marinomonas primoryensis
KEGG pathway mpri00720
Class: Metabolism > Energy metabolism

Modules complete in this genome:
Phosphate acetyltransferase-acetate kinase pathway, acetyl-CoA => acetate (M00579)
